Minicystis-rosea (paromita98/RECONSTRUCTION-OF-GENOME-SCALE-METABOLIC-MODEL): succinate to cytochrome bd oxidase electron transfer
Organism: Minicystis rosea
6 reactions and 2 genes.

1. fumarate reductase, EC 1.3.5.1
   Fumarate + Menaquinol 8 => Succinate + Menaquinone 8  (cytosol)
   Genes: NZ_CP016211_1_10595290_10594667 or NZ_CP016211_1_7375714_7374044

2. fumarate reductase complex (i.e. FRD, involved in anaerobic respiration, repressed in aerobic respiration), EC 1.3.5.1
   Succinate + Ubiquinone-8 => Fumarate + Ubiquinol-8  (cytosol)
   Genes: NZ_CP016211_1_10595290_10594667 or NZ_CP016211_1_7375714_7374044

3. fumarate reductase, EC 1.3.5.1
   Fumarate + 2-Demethylmenaquinol 8 => Succinate + 2-Demethylmenaquinone 8  (cytosol)
   Genes: NZ_CP016211_1_10595290_10594667 or NZ_CP016211_1_7375714_7374044

4. Succinic dehydrogenase, EC 1.3.5.1
   Succinate + Ubiquinone-6 => Fumarate + Ubiquinol-6  (cytosol)
   Genes: NZ_CP016211_1_10595290_10594667 or NZ_CP016211_1_7375714_7374044

5. succinate dehydrogenase (menaquinol 7:0 proton), EC 1.3.5.1
   Fumarate [cytosol] + mql7 [extracellular space] <=> Succinate [cytosol] + Menaquinone 7 [extracellular space]
   Genes: NZ_CP016211_1_10595290_10594667 or NZ_CP016211_1_7375714_7374044

6. succinate dehydrogenase (methylmenaquinol 7: 0proton), EC 1.3.5.1
   Fumarate [cytosol] + methymenaquinol 7 [extracellular space] => Succinate [cytosol] + methylmenaquinone 7 [extracellular space]
   Genes: NZ_CP016211_1_10595290_10594667 or NZ_CP016211_1_7375714_7374044

Genes: NZ_CP016211_1_10595290_10594667, NZ_CP016211_1_7375714_7374044